Tetrahydrofolate biosynthesis in Ignavibacterium album JCM 16511

Class: Cofactor biosynthesis. Proteins placed by automatic annotation (unreviewed entries).

Sub-pathway: 2-amino-4-hydroxy-6-hydroxymethyl-7,8-dihydropteridine diphosphate from 7,8-dihydroneopterin triphosphate
Step 3 of 4: dihydroneopterin aldolase (EC 4.1.2.25). Genes: folB (IALB_2377, I0AM73)
  7,8-dihydroneopterin = 6-hydroxymethyl-7,8-dihydropterin + glycolaldehyde [RHEA:10540]

Sub-pathway: 5,6,7,8-tetrahydrofolate from 7,8-dihydrofolate
Step 1 of 1: dihydrofolate reductase (EC 1.5.1.3). Genes: folA (IALB_2114, I0ALG2)
  (6S)-5,6,7,8-tetrahydrofolate + NADP(+) = 7,8-dihydrofolate + NADPH + H(+) [RHEA:15009]

Not placed at a step:
Other members. Genes: folK (IALB_2376, I0AM72)
